(R)-pantothenate biosynthesis in Hydrogenispora ethanolica

Class: Cofactor biosynthesis. Proteins placed by automatic annotation (unreviewed entries).

Sub-pathway: (R)-pantoate from 3-methyl-2-oxobutanoate
Step 1 of 2: 3-methyl-2-oxobutanoate hydroxymethyltransferase (EC 2.1.2.11). Genes: panB (EDC14_100776, A0A4R1RXX4)
  (6R)-5,10-methylene-5,6,7,8-tetrahydrofolate + 3-methyl-2-oxobutanoate + H2O = 2-dehydropantoate + (6S)-5,6,7,8-tetrahydrofolate [RHEA:11824]
Step 2 of 2: 2-dehydropantoate 2-reductase (EC 1.1.1.169). Genes: EDC14_105124 (A0A4R1QSY1), EDC14_1002189 (A0A4R1SBP0), EDC14_1001298 (A0A4R1SBS2)
  (R)-pantoate + NADP(+) = 2-dehydropantoate + NADPH + H(+) [RHEA:16233]

Sub-pathway: beta-alanine from L-aspartate
Step 1 of 1: aspartate 1-decarboxylase (EC 4.1.1.11). Genes: panD (EDC14_100778, A0A4R1RXX3)
  L-aspartate + H(+) = beta-alanine + CO2 [RHEA:19497]

Sub-pathway: (R)-pantothenate from (R)-pantoate and beta-alanine
Step 1 of 1: pantoate--beta-alanine ligase (AMP-forming) (EC 6.3.2.1). Genes: panC (EDC14_100777, A0A4R1RYL9)
  (R)-pantoate + beta-alanine + ATP = (R)-pantothenate + AMP + diphosphate + H(+) [RHEA:10912]
